A KEGG organism pathway
Organism: Deinococcus radiodurans (Prokaryotes > Bacteria > Deinococcota > Deinococcus)
Derived from the reference map by orthology, which does not show that the pathway is active here.

[Reactions]
- L-Tyrosine => L-Tyrosyl-tRNA(Tyr). ATP + L-Tyrosine + tRNA(Tyr) <=> AMP + Diphosphate + L-Tyrosyl-tRNA(Tyr) (R02918, EC 6.1.1.1). Catalysed by tyrosyl-tRNA synthetase: DR_2634.
- L-Alanine => L-Alanyl-tRNA. ATP + L-Alanine + tRNA(Ala) <=> AMP + Diphosphate + L-Alanyl-tRNA (R03038, EC 6.1.1.7). Catalysed by alanyl-tRNA synthetase: alaS (DR_2300), DR_0502.
- L-Arginine => L-Arginyl-tRNA(Arg). ATP + L-Arginine + tRNA(Arg) <=> AMP + Diphosphate + L-Arginyl-tRNA(Arg) (R03646, EC 6.1.1.19). Catalysed by arginyl-tRNA synthetase: argS (DR_2568).
- L-Aspartate => L-Aspartyl-tRNA(Asn). ATP + L-Aspartate + tRNA(Asn) <=> AMP + Diphosphate + L-Aspartyl-tRNA(Asn) (R03647, EC 6.1.1.23). Catalysed by nondiscriminating aspartyl-tRNA synthetase: aspC (DR_1055).
- L-Asparagine => L-Asparaginyl-tRNA(Asn). ATP + L-Asparagine + tRNA(Asn) <=> AMP + Diphosphate + L-Asparaginyl-tRNA(Asn) (R03648, EC 6.1.1.22). Catalysed by asparaginyl-tRNA synthetase: asnC (DR_1270).
- L-Asparaginyl-tRNA(Asn) => L-Aspartyl-tRNA(Asn). L-Asparaginyl-tRNA(Asn) + L-Glutamate + Orthophosphate + ADP <=> L-Aspartyl-tRNA(Asn) + L-Glutamine + ATP + H2O (R04212, EC 6.3.5.6). Catalysed by aspartyl-tRNA(Asn)/glutamyl-tRNA(Gln) amidotransferase subunit A: gatA (DR_1856); aspartyl-tRNA(Asn)/glutamyl-tRNA(Gln) amidotransferase subunit B: gatB (DR_2555); aspartyl-tRNA(Asn)/glutamyl-tRNA(Gln) amidotransferase subunit C: gatC (DR_1275).
- L-Cysteine => L-Cysteinyl-tRNA(Cys). ATP + L-Cysteine + tRNA(Cys) <=> AMP + Diphosphate + L-Cysteinyl-tRNA(Cys) (R03650, EC 6.1.1.16). Catalysed by cysteinyl-tRNA synthetase: cysS (DR_1670); cysteinyl-tRNA synthetase, unknown class: DR_0705.
- L-Glutamine => Glutaminyl-tRNA. ATP + L-Glutamine + tRNA(Gln) <=> AMP + Diphosphate + Glutaminyl-tRNA (R03652, EC 6.1.1.18). Catalysed by glutaminyl-tRNA synthetase: DR_2611.
- Glutaminyl-tRNA => L-Glutamyl-tRNA(Gln). Glutaminyl-tRNA + L-Glutamate + Orthophosphate + ADP <=> L-Glutamyl-tRNA(Gln) + L-Glutamine + ATP + H2O (R03905, EC 6.3.5.7). Catalysed by aspartyl-tRNA(Asn)/glutamyl-tRNA(Gln) amidotransferase subunit A: gatA; aspartyl-tRNA(Asn)/glutamyl-tRNA(Gln) amidotransferase subunit B: gatB; aspartyl-tRNA(Asn)/glutamyl-tRNA(Gln) amidotransferase subunit C: gatC.
- Glycine => Glycyl-tRNA(Gly). ATP + Glycine + tRNA(Gly) <=> AMP + Diphosphate + Glycyl-tRNA(Gly) (R03654, EC 6.1.1.14). Catalysed by glycyl-tRNA synthetase: DR_2059.
- L-Histidine => L-Histidyl-tRNA(His). ATP + L-Histidine + tRNA(His) <=> AMP + Diphosphate + L-Histidyl-tRNA(His) (R03655, EC 6.1.1.21). Catalysed by histidyl-tRNA synthetase: hisS (DR_1349).
- L-Isoleucine => L-Isoleucyl-tRNA(Ile). ATP + L-Isoleucine + tRNA(Ile) <=> AMP + Diphosphate + L-Isoleucyl-tRNA(Ile) (R03656, EC 6.1.1.5). Catalysed by isoleucyl-tRNA synthetase: ileS (DR_1335).
- L-Leucine => L-Leucyl-tRNA. ATP + L-Leucine + tRNA(Leu) <=> AMP + Diphosphate + L-Leucyl-tRNA (R03657, EC 6.1.1.4). Catalysed by leucyl-tRNA synthetase: leuS (DR_2174).
- L-Lysine => L-Lysyl-tRNA. ATP + L-Lysine + tRNA(Lys) <=> AMP + Diphosphate + L-Lysyl-tRNA (R03658, EC 6.1.1.6). Catalysed by lysyl-tRNA synthetase, class II: lysS (DR_0372).
- L-Methionine => L-Methionyl-tRNA. ATP + L-Methionine + tRNA(Met) <=> AMP + Diphosphate + L-Methionyl-tRNA (R03659, EC 6.1.1.10). Catalysed by methionyl-tRNA synthetase: DR_1433.
- L-Methionyl-tRNA + 10-Formyltetrahydrofolate <=> Tetrahydrofolate + N-Formylmethionyl-tRNA (R03940, EC 2.1.2.9). Catalysed by methionyl-tRNA formyltransferase: DR_2435.
- L-Phenylalanine => L-Phenylalanyl-tRNA(Phe). ATP + L-Phenylalanine + tRNA(Phe) <=> AMP + Diphosphate + L-Phenylalanyl-tRNA(Phe) (R03660, EC 6.1.1.20). Catalysed by phenylalanyl-tRNA synthetase alpha chain: pheS (DR_2354); phenylalanyl-tRNA synthetase beta chain: pheT (DR_2357).
- L-Proline => L-Prolyl-tRNA(Pro). ATP + L-Proline + tRNA(Pro) <=> AMP + Diphosphate + L-Prolyl-tRNA(Pro) (R03661, EC 6.1.1.15). Catalysed by prolyl-tRNA synthetase: DR_1266.
- L-Serine => L-Seryl-tRNA(Ser). ATP + L-Serine + tRNA(Ser) <=> AMP + Diphosphate + L-Seryl-tRNA(Ser) (R03662, EC 6.1.1.11). Catalysed by seryl-tRNA synthetase: DR_1276.
- L-Threonine => L-Threonyl-tRNA(Thr). ATP + L-Threonine + tRNA(Thr) <=> AMP + Diphosphate + L-Threonyl-tRNA(Thr) (R03663, EC 6.1.1.3). Catalysed by threonyl-tRNA synthetase: thrS (DR_2081).
- L-Tryptophan => L-Tryptophanyl-tRNA(Trp). ATP + L-Tryptophan + tRNA(Trp) <=> AMP + Diphosphate + L-Tryptophanyl-tRNA(Trp) (R03664, EC 6.1.1.2). Catalysed by tryptophanyl-tRNA synthetase: DR_0558, DR_1093.
- L-Valine => L-Valyl-tRNA(Val). ATP + L-Valine + tRNA(Val) <=> AMP + Diphosphate + L-Valyl-tRNA(Val) (R03665, EC 6.1.1.9). Catalysed by valyl-tRNA synthetase: valS (DR_0148).
- L-Aspartate => L-Aspartyl-tRNA(Asp). tRNA(Asp) + L-Aspartate + ATP <=> L-Aspartyl-tRNA(Asp) + Diphosphate + AMP (R05577, EC 6.1.1.12, 6.1.1.23). Catalysed by aspartyl-tRNA synthetase: aspS (DR_1347); nondiscriminating aspartyl-tRNA synthetase: aspC.
- L-Glutamate => L-Glutamyl-tRNA(Glu). tRNA(Glu) + L-Glutamate + ATP <=> L-Glutamyl-tRNA(Glu) + Diphosphate + AMP (R05578, EC 6.1.1.17). Catalysed by glutamyl-tRNA synthetase: gltX (DR_0485), DR_1687.
- L-Serine => L-Seryl-tRNA(Sec). ATP + L-Serine + tRNA(Sec) <=> AMP + Diphosphate + L-Seryl-tRNA(Sec) (R08218, EC 6.1.1.11). Catalysed by seryl-tRNA synthetase: DR_1276.

[Other genes on the map]
- DR_t08: tRNA-Ala [K14218]
- DR_t27: tRNA-Ala [K14218]
- DR_t13: tRNA-Ala [K14218]
- DR_t39: tRNA-Arg [K14219]
- DR_t06: tRNA-Arg [K14219]
- DR_t12: tRNA-Arg [K14219]
- DR_t05: tRNA-Arg [K14219]
- DR_t35: tRNA-Asn [K14220]
- DR_t02: tRNA-Asp [K14221]
- DR_t0253: tRNA-Asp [K14221]
- DR_t23: tRNA-Asp [K14221]
- DR_t15: tRNA-Cys [K14222]
- DR_t04: tRNA-Gln [K14223]
- DR_t28: tRNA-Gln [K14223]
- DR_t43: tRNA-Glu [K14224]
- DR_t32: tRNA-Gly [K14225]
- DR_t41: tRNA-Gly [K14225]
- DR_t07: tRNA-Gly [K14225]
- DR_t44: tRNA-Gly [K14225]
- DR_t17: tRNA-Gly [K14225]
- DR_t21: tRNA-His [K14226]
- DR_t19: tRNA-Ile [K14227]
- DR_t24: tRNA-Leu [K14228]
- DR_t20: tRNA-Leu [K14228]
- DR_t09: tRNA-Leu [K14228]
- DR_t0852: tRNA-Leu [K14228]
- DR_t36: tRNA-Leu [K14228]
- DR_t03: tRNA-Lys [K14229]
- DR_t29: tRNA-Lys [K14229]
- tRNA-Met-3 (DR_At0055.1): tRNA-Met [K14230]
- DR_t26: tRNA-Met [K14230]
- DR_t11: tRNA-Met [K14230]
- DR_t01: tRNA-Phe [K14231]
- DR_t22: tRNA-Pro [K14232]
- DR_t40: tRNA-Pro [K14232]
- DR_t18: tRNA-Pro [K14232]
- DR_t30: tRNA-Ser [K14233]
- DR_t0595: tRNA-Ser [K14233]
- DR_t37: tRNA-Ser [K14233]
- DR_t38: tRNA-Ser [K14233]
- DR_t31: tRNA-Thr [K14234]
- DR_t34: tRNA-Thr [K14234]
- DR_t25: tRNA-Thr [K14234]
- DR_t42: tRNA-Trp [K14235]
- DR_t33: tRNA-Tyr [K14236]
- DR_t16: tRNA-Val [K14237]
- DR_t10: tRNA-Val [K14237]
- DR_t14: tRNA-Val [K14237]

The pathway described above: Aminoacyl-tRNA biosynthesis - Deinococcus radiodurans
KEGG pathway dra00970
Class: Genetic Information Processing > Translation
